Organism: Junco hyemalis. Proteins placed by automatic annotation (unreviewed entries).

Sub-pathway: acetoacetate and fumarate from L-phenylalanine
Step 2 of 6: tyrosine transaminase (EC 2.6.1.5); aromatic-amino-acid transaminase (EC 2.6.1.57). Genes: ENSJHYG00000010934.1 (A0A8C5J819)
  L-tyrosine + 2-oxoglutarate = 3-(4-hydroxyphenyl)pyruvate + L-glutamate [RHEA:15093]
Step 4 of 6: homogentisate 1,2-dioxygenase (EC 1.13.11.5). Genes: ENSJHYG00000001781.1 (A0A8C5IGC3)
  homogentisate + O2 = 4-maleylacetoacetate + H(+) [RHEA:15449]
Step 5 of 6: maleylacetoacetate isomerase (EC 5.2.1.2); glutathione transferase (EC 2.5.1.18). Genes: ENSJHYG00000011919.1 (A0A8C5J8E5)
  4-maleylacetoacetate = 4-fumarylacetoacetate [RHEA:14817]
  RX + glutathione = an S-substituted glutathione + a halide anion + H(+) [RHEA:16437]
Step 6 of 6: fumarylacetoacetase (EC 3.7.1.2). Genes: ENSJHYG00000010330.1 (A0A8C5J7F0)
  4-fumarylacetoacetate + H2O = acetoacetate + fumarate + H(+) [RHEA:10244]

Pathway: L-phenylalanine degradation (amino-acid degradation) in Junco hyemalis.
